Maml3
Organism: Mus musculus (translated from human by orthology)
Identifier: D4QGC2

Regulation collected from pathway and interaction resources:
- Rbpj (Recombining binding protein suppressor of hairless) activates Maml3 [NetPath, SIGNOR, Wang; PMID 12370315, 21873209]
- Notch4 (Neurogenic locus notch homolog protein 4) activates Maml3 [CancerCellMap, Cui2007, HPRD, NetPath, SIGNOR, SPIKE, Wang; PMID 12370315]
- E2f4 (Transcription factor E2F4) regulates transcription of Maml3 [HTRIdb; PMID 17531812]
- Foxp3 (Forkhead box protein P3) regulates transcription of Maml3 [HTRIdb; PMID 20554955]